# Protein modification > phosphorylation > protein serine/threonine phosphatase superfamily > PPM/PP2C Mn/Mg-dependent phosphatase families > clade A phosphatase

Organism: Asparagus officinalis
Source: MapMan bin assignment (PLAZA 5.0)

Genes assigned to this bin (3):
- evm.TU.AsparagusV1_05.2653.V1.1
- evm.TU.AsparagusV1_01.2290.V1.1
- evm.TU.AsparagusV1_08.536.V1.1

Identifier: 18.4.25.2.1
Parent bin: Protein modification > phosphorylation > protein serine/threonine phosphatase superfamily > PPM/PP2C Mn/Mg-dependent phosphatase families
